Thiamine diphosphate biosynthesis in Saliniradius amylolyticus

Class: Cofactor biosynthesis. Proteins placed by automatic annotation (unreviewed entries).

Sub-pathway: thiamine phosphate from 4-amino-2-methyl-5-diphosphomethylpyrimidine and 4-methyl-5-(2-phosphoethyl)-thiazole
Step 1 of 1: thiamine phosphate synthase (EC 2.5.1.3). Genes: thiD (HMF8227_02267, A0A2S2E654)
  4-methyl-5-(2-phosphooxyethyl)-thiazole + 4-amino-2-methyl-5-(diphosphooxymethyl)pyrimidine + H(+) = thiamine phosphate + diphosphate [RHEA:22328]
  2-[(2R,5Z)-2-carboxy-4-methylthiazol-5(2H)-ylidene]ethyl phosphate + 4-amino-2-methyl-5-(diphosphooxymethyl)pyrimidine + 2 H(+) = thiamine phosphate + CO2 + diphosphate [RHEA:47844]
  2-(2-carboxy-4-methylthiazol-5-yl)ethyl phosphate + 4-amino-2-methyl-5-(diphosphooxymethyl)pyrimidine + 2 H(+) = thiamine phosphate + CO2 + diphosphate [RHEA:47848]

Sub-pathway: thiamine diphosphate from thiamine phosphate
Step 1 of 1: thiamine-phosphate kinase (EC 2.7.4.16). Genes: thiL (HMF8227_00930, A0A2S2E194)
  thiamine phosphate + ATP = thiamine diphosphate + ADP [RHEA:15913]

Not placed at a step:
Member: tRNA uracil 4-sulfurtransferase (EC 2.8.1.4). Genes: thiI (HMF8227_01978, A0A2S2E472)
  [ThiI sulfur-carrier protein]-S-sulfanyl-L-cysteine + a uridine in tRNA + 2 reduced [2Fe-2S]-[ferredoxin] + ATP + H(+) = [ThiI sulfur-carrier protein]-L-cysteine + a 4-thiouridine in tRNA + 2 oxidized [2Fe-2S]-[ferredoxin] + AMP + diphosphate [RHEA:24176]
  [ThiS sulfur-carrier protein]-C-terminal Gly-Gly-AMP + S-sulfanyl-L-cysteinyl-[cysteine desulfurase] + AH2 = [ThiS sulfur-carrier protein]-C-terminal-Gly-aminoethanethioate + L-cysteinyl-[cysteine desulfurase] + A + AMP + 2 H(+) [RHEA:43340]
Member: phosphomethylpyrimidine synthase (EC 4.1.99.17). Genes: thiC (HMF8227_02263, A0A2S2E4X7)
  5-amino-1-(5-phospho-beta-D-ribosyl)imidazole + S-adenosyl-L-methionine = 4-amino-2-methyl-5-(phosphooxymethyl)pyrimidine + CO + 5'-deoxyadenosine + formate + L-methionine + 3 H(+) [RHEA:24840]
Member: thiazole synthase (EC 2.8.1.10). Genes: thiG (HMF8227_02266, A0A2S2E548)
  [ThiS sulfur-carrier protein]-C-terminal-Gly-aminoethanethioate + 2-iminoacetate + 1-deoxy-D-xylulose 5-phosphate = [ThiS sulfur-carrier protein]-C-terminal Gly-Gly + 2-[(2R,5Z)-2-carboxy-4-methylthiazol-5(2H)-ylidene]ethyl phosphate + 2 H2O + H(+) [RHEA:26297]
